# Taurine and hypotaurine metabolism - Enterobacter adelaidei
KEGG pathway eax00430
Organism: Enterobacter adelaidei (Prokaryotes > Bacteria > Enterobacteria > Enterobacter)
The steps and any description are KEGG's general ones. This genome's genes are matched to them by orthology.
Only part of this genome's gene assignments is listed here.
Class: Metabolism > Metabolism of other amino acids

## Phosphate acetyltransferase-acetate kinase pathway, acetyl-CoA => acetate (module M00579, complete in this genome)
Step 1: Acetyl-CoA <=> Acetyl phosphate. Acetyl-CoA + Orthophosphate <=> CoA + Acetyl phosphate (R00230, EC 2.3.1.8). Catalysed by phosphate acetyltransferase: pta (AAHF05_15360).
Step 2: Acetyl phosphate <=> Acetate. ATP + Acetate <=> ADP + Acetyl phosphate (R00315, EC 2.7.2.1). Catalysed by acetate kinase: ackA (AAHF05_15355).

## Further reactions
* Taurine => 5-L-Glutamyl-taurine. (5-L-Glutamyl)-peptide + Taurine <=> Peptide + 5-L-Glutamyl-taurine (R01687, EC 2.3.2.2). Catalysed by gamma-glutamyltranspeptidase / glutathione hydrolase: ggt (AAHF05_01460), AAHF05_04250.

## Modules complete in this genome
* Phosphate acetyltransferase-acetate kinase pathway, acetyl-CoA => acetate (M00579)
